A KEGG organism pathway
Organism: Bombus vancouverensis nearcticus (Eukaryotes > Animals > Insects > Hymenoptera)
Genes are placed on KEGG's reference pathway by orthology. The organism may not use every step.

## Interactions and regulation (reference wiring, genes placed by orthology)
* ds binds ft.
* ft indirectly inhibits dachs.
* 117153652 [CSNK1E] activates ft by phosphorylation.
* lft activates ft.
* l(2)gl inhibits aPKC.
* 117155417 [RERE] binds ft.
* app indirectly activates dachs.

## Genes
* lft (117163545): protein limb expression 1 homolog [K16673]
* ds (117164728): protein dachsous [K16507]
* ft (117153691): cadherin-related tumor suppressor [K16669]
* 117153652: casein kinase I-like isoform X1 [K08960; EC 2.7.11.1]
* 117155417: arginine-glutamic acid dipeptide repeats protein-like isoform X1 [K05628]
* app (117161452): palmitoyltransferase ZDHHC9 isoform X1 [K16675; EC 2.3.1.225]
* Zyx (117155428): thyroid receptor-interacting protein 6 isoform X1 [K16676]
* dachs (117158712): unconventional myosin-IXb [K16677]
* l(2)gl (117153646): lethal(2) giant larvae protein homolog 1 isoform X1 [K06094]
* aPKC (117161357): atypical protein kinase [K06069; EC 2.7.11.13]

The pathway described above: Hippo signaling pathway - fly - Bombus vancouverensis nearcticus
KEGG pathway bvan04391
Class: Environmental Information Processing > Signal transduction

Hippo signaling is an evolutionarily conserved signaling pathway that controls organ size during development from flies to humans. The core of the drosophila pathway is a kinase cascade consisting of four proteins including Hippo, Salvador, Warts and Mats. Upon activation by stimuli such as high cell density in cell culture, the Hippo pathway kinase cascade phosphorylates and inhibits the transcriptional co-activator Yorkie, thereby promoting cell apoptosis and restricting organ size overgrowth. When the Hippo pathway is inactivated, Yorkie translocates into the nucleus to bind to transcriptional factors to promote cell growth and proliferation.

## Related pathways
* TGF-beta signaling pathway
